# Vancomycin resistance - Deefgea piscis
KEGG pathway dee01502
Organism: Deefgea piscis (Prokaryotes > Bacteria > Betaproteobacteria > Deefgea)
Derived from the reference map by orthology, which does not show that the pathway is active here.
Class: Human Diseases > Drug resistance: antimicrobial

## Genes
  HQN60_07150: D-alanine--D-alanine ligase [K01921; EC 6.3.2.4]
  alr (HQN60_09350): alanine racemase [K01775; EC 5.1.1.1]
  HQN60_07120: UDP-N-acetylmuramoyl-tripeptide--D-alanyl-D-alanine ligase [K01929; EC 6.3.2.10]
  HQN60_07125: phospho-N-acetylmuramoyl-pentapeptide-transferase [K01000; EC 2.7.8.13]
  murG (HQN60_07140): undecaprenyldiphospho-muramoylpentapeptide beta-N-acetylglucosaminyltransferase [K02563; EC 2.4.1.227]
  HQN60_05760: M15 family metallopeptidase [K07260; EC 3.4.17.14]
